Entner-Doudoroff pathway in Flintibacter KGMB00164

Genome GCF_008727735.1 (Clostridia); 1 of 1 orthologous groups present.

- Eda, 2-keto-3-deoxy-6-phosphogluconate aldolase (COG0800; EC 4.1.2.14): F3I61_RS00885 (WP_110442318.1, 320 aa)
